CDP-diacylglycerol biosynthesis in Kaistella treverensis

Class: Phospholipid metabolism. Proteins placed by automatic annotation (unreviewed entries).

Sub-pathway: CDP-diacylglycerol from sn-glycerol 3-phosphate
Step 3 of 3: phosphatidate cytidylyltransferase (EC 2.7.7.41). Genes: SAMN05421638_1519 (A0A1I3M425)
  a 1,2-diacyl-sn-glycero-3-phosphate + CTP + H(+) = a CDP-1,2-diacyl-sn-glycerol + diphosphate [RHEA:16229]
